Organism: Caldalkalibacillus thermarum TA2.A1, genome GCF_019856495.1 (Bacilli); 7 of 8 orthologous groups of one pathway present.

- PlsC, 1-acyl-sn-glycerol-3-phosphate acyltransferase (COG0204; EC 2.3.1.51): HUR95_RS09460 (WP_222822497.1, 210 aa)
- CdsA, CDP-diglyceride synthetase (COG0575; EC 2.7.7.41): HUR95_RS11695 (WP_007503187.1, 267 aa)
- Cls, Phosphatidylserine/phosphatidylglycerophosphate/cardiolipin synthase (COG1502; EC 2.7.8.8): HUR95_RS01970 (WP_222822888.1, 456 aa), HUR95_RS13195 (WP_139023955.1, 87 aa)
- Psd, Phosphatidylserine decarboxylase (COG0688; EC 4.1.1.65): HUR95_RS05810 (WP_007505101.1, 266 aa)
- PgsA, Phosphatidylglycerophosphate synthase (COG0558; EC 2.7.8.5): HUR95_RS01000 (WP_007505761.1, 254 aa), HUR95_RS01025 (WP_007505754.1, 334 aa), HUR95_RS01590 (WP_007506110.1, 178 aa), HUR95_RS02260 (WP_007505359.1, 444 aa), HUR95_RS11520 (WP_007505966.1, 194 aa)
- PgpA, Phosphatidylglycerophosphatase A (COG1267; EC 3.1.3.27): HUR95_RS07895 (WP_007503439.1, 180 aa), HUR95_RS16185 (WP_007504410.1, 163 aa)
- PgpB, Membrane-associated phospholipid phosphatase (COG0671; EC 3.1.3.27): HUR95_RS06485 (WP_158306371.1, 260 aa)
Not found in this genome: PlsB (COG2937)

Pathway or system: Phospholipid biosynthesis.
